Organism: Corchorus capsularis

Inferred computationally, by protein orthology, from the curated rice pathway; names of forms and residue numbers follow that pathway's proteins.

Steps:

Step 1. glutamate synthesis (NADH dependent) plastidic
NADH + H+ + L-Gln + 2OG => NAD+ + 2 L-Glu
Compartment: plastid stroma
Catalysed by: CCACVL1_08410, glutamate synthase (NADH) activity (EC 1.4.1.14)
Where:
  L-Gln = L-glutamine zwitterion
  2OG = 2-oxoglutarate(2-)
  L-Glu = L-glutamate(1-)
Follows, from another pathway: Formation of L-Gln from L-Glu in cytosol

Genes (1): CCACVL1_08410

Name of the pathway: Glutamate biosynthesis IV
Plant Reactome R-CCP-1119535; GO: L-glutamate biosynthetic process (GO:0097054)

Part of: Amino acid biosynthesis